Phospholipid metabolism in Sodalis praecaptivus

Class: Lipid metabolism. Proteins placed by automatic annotation (unreviewed entries).

Member: acyl phosphate:glycerol-3-phosphate acyltransferase (EC 2.3.1.275). Genes: ygiH (Sant_3623, W0I2A7)
  an acyl phosphate + sn-glycerol 3-phosphate = a 1-acyl-sn-glycero-3-phosphate + phosphate [RHEA:34075]
Member: phosphate acyltransferase (EC 2.3.1.274). Genes: plsX (Sant_2481, W0HUK1)
  a fatty acyl-[ACP] + phosphate = an acyl phosphate + holo-[ACP] [RHEA:42292]
